Organism: Rattus norvegicus (translated from human by orthology)
Evidence: text mining, prediction, high-throughput screens or automatic expansion of pathway diagrams; not curated as such by hand

Text-mined or predicted regulation:
1. Transcription factors without a cited paper, each regulates transcription of [this gene product]: A0A8I5ZMQ8, Foxa1, Gata2, Gata3 [PAZAR, DoRothEA confidence D]; Brf2 [ReMap, DoRothEA confidence D]

Target: A6JZW8
Identifier: A6JZW8